Organism: Paraburkholderia susongensis. Proteins placed by automatic annotation (unreviewed entries).

Sub-pathway: glycine from L-threonine
Step 1 of 2: L-threonine 3-dehydrogenase (EC 1.1.1.103). Genes: tdh (SAMN06265784_111111, A0A1X7LXZ1)
  L-threonine + NAD(+) = (2S)-2-amino-3-oxobutanoate + NADH + H(+) [RHEA:13161]
Step 2 of 2: glycine C-acetyltransferase (EC 2.3.1.29). Genes: kbl (SAMN06265784_111110, A0A1X7LZN0)
  glycine + acetyl-CoA = (2S)-2-amino-3-oxobutanoate + CoA [RHEA:20736]

Pathway: L-threonine degradation via oxydo-reductase pathway (amino-acid degradation) in Paraburkholderia susongensis.
